Lelliottia_amnigena_S20_bc20__testmultiplegenomes_RAST_fbamodel_SEED_model (TheMEMOLab/SalmonMicrobialGenomeAtlas_SMGA): Ascorbate and aldarate metabolism
Organism: Lelliottia amnigena
5 reactions and 7 genes.
The model file names no subsystems; reactions are grouped by the subsystem or pathway that their identifiers have in BiGG, VMH, KEGG or MetaCyc, so a group may be only a fragment of its pathway.

1. galactarate hydro lyase 5 dehydro 4 deoxy D glucarate forming, EC 4.2.1.42
   D-Mucic acid -> H2O + 5-Dehydro-4-deoxy-D-glucarate  (cytosol_0)
   Genes: Lelliottia_amnigena_S20_bc20__testmultiplegenomes.RAST.CDS.3241 or Lelliottia_amnigena_S20_bc20__testmultiplegenomes.RAST.CDS.3242

2. 5-Dehydro-4-deoxy-D-glucarate tartronate-semialdehyde-lyase, EC 4.1.2.20
   5-Dehydro-4-deoxy-D-glucarate <-> Pyruvate + Tartronate semialdehyde  (cytosol_0)
   Genes: Lelliottia_amnigena_S20_bc20__testmultiplegenomes.RAST.CDS.3238

3. rxn02346, EC 4.1.2.20
   Pyruvate + Tartronate semialdehyde <-> 2-Dehydro-3-deoxy-D-glucarate  (cytosol_0)
   Genes: Lelliottia_amnigena_S20_bc20__testmultiplegenomes.RAST.CDS.3238

4. D-glucarate hydro-lyase, EC 4.2.1.40
   D-Glucarate -> H2O + 2-Dehydro-3-deoxy-D-glucarate  (cytosol_0)
   Genes: Lelliottia_amnigena_S20_bc20__testmultiplegenomes.RAST.CDS.2676 or Lelliottia_amnigena_S20_bc20__testmultiplegenomes.RAST.CDS.2678 or Lelliottia_amnigena_S20_bc20__testmultiplegenomes.RAST.CDS.2679 or Lelliottia_amnigena_S20_bc20__testmultiplegenomes.RAST.CDS.2677

5. D-Glucarate hydro-lyase, EC 4.2.1.40
   D-Glucarate -> H2O + 5-Dehydro-4-deoxy-D-glucarate  (cytosol_0)
   Genes: Lelliottia_amnigena_S20_bc20__testmultiplegenomes.RAST.CDS.2677 or Lelliottia_amnigena_S20_bc20__testmultiplegenomes.RAST.CDS.2679 or Lelliottia_amnigena_S20_bc20__testmultiplegenomes.RAST.CDS.2678 or Lelliottia_amnigena_S20_bc20__testmultiplegenomes.RAST.CDS.2676